D-ribose degradation in Fulvimarina manganoxydans

Class: Carbohydrate metabolism. Proteins placed by automatic annotation (unreviewed entries).

Sub-pathway: D-ribose 5-phosphate from beta-D-ribopyranose
Step 2 of 2: ribokinase (EC 2.7.1.15). Genes: rbsK (SAMN06297251_11184, A0A1W2CRV8), rbsK (SAMN06297251_1319, A0A1W2EQU7)
  D-ribose + ATP = D-ribose 5-phosphate + ADP + H(+) [RHEA:13697]
